pyridoxal 5'-phosphate salvage II (plants) in Corynebacterium pseudopelargi
Subsystem of Corynebacterium-Pseudopelargi (paromita98/RECONSTRUCTION-OF-GENOME-SCALE-METABOLIC-MODEL), a genome-scale metabolic model of Corynebacterium pseudopelargi. It holds 4 reactions and 2 genes.

- O2 + Pyridoxol -> H2O2 + Pyridoxal in the cytosol. Pyridoxine:oxygen oxidoreductase (deaminating) (EC 1.1.3.12), encoded by NZ_CP033898_1_152448_154079.
- ATP + Pyridoxal -> H+ + ADP + Pyridoxal phosphate in the cytosol. ATP:pyridoxal 5'-phosphotransferase (EC 2.7.1.35), encoded by NZ_CP033898_1_677001_677843.
- ATP + Pyridoxol -> H+ + ADP + Pyridoxine phosphate in the cytosol. ATP:pyridoxine 5'-phosphotransferase (EC 2.7.1.35), encoded by NZ_CP033898_1_677001_677843.
- ATP + PM -> H+ + ADP + Pyridoxamine phosphate in the cytosol. ATP:pyridoxal 5'-phosphotransferase (EC 2.7.1.35), encoded by NZ_CP033898_1_677001_677843.

Genes: NZ_CP033898_1_677001_677843, NZ_CP033898_1_152448_154079